Glycine, serine and threonine metabolism - Acinetobacter proteolyticus
KEGG pathway aprl00260
Organism: Acinetobacter proteolyticus (Prokaryotes > Bacteria > other Gammaproteobacteria > Acinetobacter)
Derived from the reference map by orthology, which does not show that the pathway is active here.
Only part of this genome's gene assignments is listed here.
Class: Metabolism > Amino acid metabolism

Serine is derived from 3-phospho-D-glycerate, an intermediate of glycolysis, and glycine is derived from serine. Threonine is an essential amino acid, which animals cannot synthesize. In bacteria and plants, threonine is derived from aspartate.

Threonine biosynthesis, aspartate => homoserine => threonine (module M00018, partly present)
1. L-Aspartate => 4-Phospho-L-aspartate. Reaction R00480.
2. 4-Phospho-L-aspartate => L-Aspartate 4-semialdehyde. L-Aspartate 4-semialdehyde + Orthophosphate + NADP+ <=> 4-Phospho-L-aspartate + NADPH + H+ (R02291, EC 1.2.1.11). Catalysed by aspartate-semialdehyde dehydrogenase: asd (PY247_02865).
3. L-Aspartate 4-semialdehyde <=> L-Homoserine. Reaction R01773 or R01775.
4. L-Homoserine => O-Phospho-L-homoserine. ATP + L-Homoserine <=> ADP + O-Phospho-L-homoserine (R01771, EC 2.7.1.39). Catalysed by phosphoserine / homoserine phosphotransferase: thrH (PY247_01335).
5. O-Phospho-L-homoserine => L-Threonine. O-Phospho-L-homoserine + H2O <=> L-Threonine + Orthophosphate (R01466, EC 4.2.3.1). Catalysed by threonine synthase: thrC (PY247_03840).

Serine biosynthesis, glycerate-3P => serine (module M00020, partly present)
1. 3-Phospho-D-glycerate <=> 3-Phosphonooxypyruvate. 3-Phospho-D-glycerate + NAD+ <=> 3-Phosphonooxypyruvate + NADH + H+ (R01513, EC 1.1.1.95). Catalysed by D-3-phosphoglycerate dehydrogenase / 2-oxoglutarate reductase: serA (PY247_07425).
2. 3-Phosphonooxypyruvate <=> O-Phospho-L-serine. Reaction R04173.
3. O-Phospho-L-serine => L-Serine. O-Phospho-L-serine + H2O <=> L-Serine + Orthophosphate (R00582, EC 3.1.3.3). Catalysed by phosphoserine phosphatase: serB (PY247_06035); phosphoserine / homoserine phosphotransferase: thrH.

Further reactions
- L-Aspartate 4-semialdehyde => L-2,4-Diaminobutanoate. L-Glutamate + L-Aspartate 4-semialdehyde <=> 2-Oxoglutarate + L-2,4-Diaminobutanoate (R06977, EC 2.6.1.76). Catalysed by diaminobutyrate-2-oxoglutarate transaminase: PY247_00010.
- Glycine <=> L-Serine. 5,10-Methylenetetrahydrofolate + Glycine + H2O <=> Tetrahydrofolate + L-Serine (R00945, EC 2.1.2.1). Catalysed by glycine hydroxymethyltransferase: PY247_14740.
- L-Serine => Pyruvate. L-Serine <=> Pyruvate + Ammonia (R00220, EC 4.3.1.17, 4.3.1.19). Catalysed by L-serine/L-threonine ammonia-lyase: PY247_00705.
- Betaine aldehyde => Betaine. Betaine aldehyde + NAD+ + H2O <=> Betaine + NADH + 2 H+ (R02565, EC 1.2.1.8). Catalysed by betaine-aldehyde dehydrogenase: PY247_19550.
- Betaine aldehyde => Betaine. Betaine aldehyde + NADP+ + H2O <=> Betaine + NADPH + 2 H+ (R02566, EC 1.2.1.8). Catalysed by betaine-aldehyde dehydrogenase: PY247_19550.
- Dihydrolipoylprotein => Lipoylprotein. Dihydrolipoylprotein + NAD+ <=> Lipoylprotein + NADH + H+ (R03815, EC 1.8.1.4). Catalysed by dihydrolipoyl dehydrogenase: lpdA (PY247_00850).
- L-2,4-Diaminobutanoate => 1,3-Diaminopropane. L-2,4-Diaminobutanoate <=> 1,3-Diaminopropane + CO2 (R07650, EC 4.1.1.86). Catalysed by L-2,4-diaminobutyrate decarboxylase: PY247_00005.
- Aminoacetone => Methylglyoxal. Aminoacetone + H2O + Oxygen <=> Methylglyoxal + Ammonia + Hydrogen peroxide (R02529, EC 1.4.3.21). Catalysed by primary-amine oxidase: tynA (PY247_12100).
- L-Threonine => 2-Oxobutanoate. L-Threonine <=> 2-Oxobutanoate + Ammonia (R00996, EC 4.3.1.19). Catalysed by L-serine/L-threonine ammonia-lyase: PY247_00705.
- L-Serine => Phosphatidylserine. CDP-diacylglycerol + L-Serine <=> CMP + Phosphatidylserine (R01800, EC 2.7.8.8). Catalysed by CDP-diacylglycerol---serine O-phosphatidyltransferase: pssA (PY247_02550).
- L-Serine => L-Tryptophan. L-Serine + Indoleglycerol phosphate <=> L-Tryptophan + D-Glyceraldehyde 3-phosphate + H2O (R02722, EC 4.2.1.20). Catalysed by tryptophan synthase alpha chain: trpA (PY247_01870); tryptophan synthase beta chain: trpB (PY247_01910).
- D-Glycerate <=> Hydroxypyruvate. D-Glycerate + NAD+ <=> Hydroxypyruvate + NADH + H+ (R01388, EC 1.1.1.81). Catalysed by glyoxylate/hydroxypyruvate/2-ketogluconate reductase: PY247_20615.
- D-Glycerate <=> Hydroxypyruvate. D-Glycerate + NADP+ <=> Hydroxypyruvate + NADPH + H+ (R01392, EC 1.1.1.79, 1.1.1.81). Catalysed by glyoxylate/hydroxypyruvate/2-ketogluconate reductase: PY247_20615.

Other genes on the map
- gcvH (PY247_18520): glycine cleavage system protein GcvH [K02437]
